Pathway: Cationic antimicrobial peptide (CAMP) resistance - Pseudomonas piscis
KEGG pathway ppii01503
Organism: Pseudomonas piscis (Prokaryotes > Bacteria > other Gammaproteobacteria > Pseudomonas)
The steps and any description are KEGG's general ones. This genome's genes are matched to them by orthology.
Class: Human Diseases > Drug resistance: antimicrobial

[Interactions and regulation (reference wiring, genes placed by orthology)]
- Key: -> activation, -| inhibition, => induced expression, =| repressed expression, --- binding, -+- dissociation, ..> indirect effect, -/- lost interaction, ... state change.
- C18G peptide -> QL104_23165 [phoQ]
- QL104_23165 [phoQ] -> QL104_23170 [phoP]
- QL104_23170 [phoP] => arnB; arnC; arnA; arnD; arnT; arnE; arnF
- Polymyxin B (INN)/Colistin (INN) -> QL104_17580 [parS]
- QL104_17580 [parS] -> QL104_17585 [parR]
- QL104_17585 [parR] => arnB; arnC; arnA; arnD; arnT; arnE; arnF
- QL104_13060 [prtC]/QL104_14715 [prtC] -| LL-37
- QL104_08300 [cpxR] => QL104_31285 [amiABC]/QL104_02810 [amiABC]; QL104_07380 [degP]; QL104_00455 [dsbA]; QL104_08075 [PPIA]
- emhA/QL104_14085 [acrA] --- QL104_06855 [acrB]/QL104_14080 [acrB]
- the complex of emhA/QL104_14085 [acrA] + QL104_06855 [acrB]/QL104_14080 [acrB] --- QL104_14955 [tolC]/QL104_02680 [tolC]
- lpxA -> KDO2-lipid A

[Genes]
- QL104_23165: ATP-binding protein [K07637; EC 2.7.13.3]
- QL104_23170: response regulator [K07660]
- QL104_17580: ATP-binding protein [K18072; EC 2.7.13.3]
- QL104_17585: response regulator [K18073]
- arnB (QL104_16040): UDP-4-amino-4-deoxy-L-arabinose aminotransferase [K07806; EC 2.6.1.87]
- arnC (QL104_16045): undecaprenyl-phosphate 4-deoxy-4-formamido-L-arabinose transferase [K10012; EC 2.4.2.53]
- arnA (QL104_16050): bifunctional UDP-4-amino-4-deoxy-L-arabinose formyltransferase/UDP-glucuronic acid oxidase ArnA [K10011; EC 2.1.2.13, 1.1.1.305]
- arnD (QL104_16055): 4-deoxy-4-formamido-L-arabinose-phosphoundecaprenol deformylase [K13014; EC 3.5.1.-]
- arnT (QL104_16060): lipid IV(A) 4-amino-4-deoxy-L-arabinosyltransferase [K07264; EC 2.4.2.43]
- arnT (QL104_23125): lipid IV(A) 4-amino-4-deoxy-L-arabinosyltransferase [K07264; EC 2.4.2.43]
- arnE (QL104_16065): 4-amino-4-deoxy-L-arabinose-phosphoundecaprenol flippase subunit ArnE [K12962]
- arnF (QL104_16070): 4-amino-4-deoxy-L-arabinose-phosphoundecaprenol flippase subunit ArnF [K12963]
- QL104_13060: serralysin family metalloprotease [K01406; EC 3.4.24.40]
- QL104_14715: serralysin family metalloprotease [K01406; EC 3.4.24.40]
- QL104_08300: response regulator transcription factor [K07662]
- QL104_31285: N-acetylmuramoyl-L-alanine amidase [K01448; EC 3.5.1.28]
- QL104_02810: N-acetylmuramoyl-L-alanine amidase [K01448; EC 3.5.1.28]
- QL104_07380: DegQ family serine endoprotease [K04771; EC 3.4.21.107]
- QL104_00455: thiol:disulfide interchange protein DsbA/DsbL [K03673; EC 1.8.4.15]
- QL104_08075: peptidylprolyl isomerase [K03767; EC 5.2.1.8]
- emhA (QL104_06860): efflux RND transporter periplasmic adaptor subunit EmhA [K03585]
- QL104_14085: efflux RND transporter periplasmic adaptor subunit [K03585]
- QL104_06855: efflux RND transporter permease subunit [K18138]
- QL104_14080: efflux RND transporter permease subunit [K18138]
- QL104_14955: TolC family protein [K12340]
- QL104_02680: TolC family outer membrane protein [K12340]
- lpxA (QL104_05905): acyl-ACP--UDP-N-acetylglucosamine O-acyltransferase [K00677; EC 2.3.1.129]
- mprF (QL104_06480): bifunctional lysylphosphatidylglycerol flippase/synthetase MprF [K14205; EC 2.3.2.3]
